MapMan bin: RNA processing > organelle machinery > post-transcriptional gene expression regulation > plastidial mRNA processing factor (PPR10)
Species: Marchantia polymorpha
Database: MapMan bin assignment (PLAZA 5.0)
Identifier: 16.11.5.3
Parent bin: RNA processing > organelle machinery > post-transcriptional gene expression regulation

Genes assigned to this bin (1):
- Mapoly0063s0054
